Glycine, serine and threonine metabolism - Chryseobacterium camelliae
KEGG pathway ccab00260
Organism: Chryseobacterium camelliae (Prokaryotes > Bacteria > Bacteroidota > Chryseobacterium)
The steps and any description are KEGG's general ones. This genome's genes are matched to them by orthology.
Class: Metabolism > Amino acid metabolism

[Glycine cleavage system (module M00621, complete in this genome)]
Step 1: Glycine + Lipoylprotein <=> [Protein]-S8-aminomethyldihydrolipoyllysine + CO2 (R03425, EC 1.4.4.2). Catalysed by glycine cleavage system P protein (glycine dehydrogenase): gcvP (PFY12_03240).
Step 2: [Protein]-S8-aminomethyldihydrolipoyllysine + Tetrahydrofolate <=> Dihydrolipoylprotein + 5,10-Methylenetetrahydrofolate + Ammonia (R04125, EC 2.1.2.10). Catalysed by glycine cleavage system T protein (aminomethyltransferase): gcvT (PFY12_15915).
Step 3: Dihydrolipoylprotein => Lipoylprotein. Dihydrolipoylprotein + NAD+ <=> Lipoylprotein + NADH + H+ (R03815, EC 1.8.1.4). Catalysed by dihydrolipoyl dehydrogenase: lpdA (PFY12_02825), lpdA (PFY12_03855).
Step 4: From the substrate of step 2: Glycine + Tetrahydrofolate => Ammonia + 5,10-Methylenetetrahydrofolate. Glycine + Tetrahydrofolate + NAD+ <=> 5,10-Methylenetetrahydrofolate + Ammonia + CO2 + NADH + H+ (R01221, EC 1.4.1.27). Catalysed by glycine cleavage system P protein (glycine dehydrogenase): gcvP; dihydrolipoyl dehydrogenase: lpdA; glycine cleavage system T protein (aminomethyltransferase): gcvT; glycine cleavage system H protein: gcvH (PFY12_12045).

[Cysteine biosynthesis, homocysteine + serine => cysteine (module M00338, complete in this genome)]
Step 1: L-Serine + L-Homocysteine => L-Cystathionine. L-Serine + L-Homocysteine <=> L-Cystathionine + H2O (R01290, EC 4.2.1.22). Catalysed by cystathionine beta-synthase: PFY12_02380, PFY12_04685.
Step 2: L-Cystathionine <=> L-Cysteine. L-Cystathionine + H2O <=> L-Cysteine + Ammonia + 2-Oxobutanoate (R01001, EC 4.4.1.1). Catalysed by cystathionine gamma-lyase: PFY12_04895.

[Threonine biosynthesis, aspartate => homoserine => threonine (module M00018, partly present)]
Step 1: L-Aspartate => 4-Phospho-L-aspartate. ATP + L-Aspartate <=> ADP + 4-Phospho-L-aspartate (R00480, EC 2.7.2.4). Catalysed by aspartate kinase: PFY12_00710, PFY12_04640; bifunctional aspartokinase / homoserine dehydrogenase 1: PFY12_11530.
Step 2: 4-Phospho-L-aspartate => L-Aspartate 4-semialdehyde. L-Aspartate 4-semialdehyde + Orthophosphate + NADP+ <=> 4-Phospho-L-aspartate + NADPH + H+ (R02291, EC 1.2.1.11). Catalysed by aspartate-semialdehyde dehydrogenase: PFY12_10725.
Step 3: L-Aspartate 4-semialdehyde <=> L-Homoserine. L-Homoserine + NAD+ <=> L-Aspartate 4-semialdehyde + NADH + H+ (R01773, EC 1.1.1.3). Catalysed by bifunctional aspartokinase / homoserine dehydrogenase 1: PFY12_11530. Alternatively: L-Homoserine + NADP+ <=> L-Aspartate 4-semialdehyde + NADPH + H+ (R01775, EC 1.1.1.3). Catalysed by bifunctional aspartokinase / homoserine dehydrogenase 1: PFY12_11530.
Step 4: L-Homoserine => O-Phospho-L-homoserine. Reaction R01771. No gene is listed for this step.
Step 5: O-Phospho-L-homoserine => L-Threonine. Reaction R01466. No gene is listed for this step.

[Serine biosynthesis, glycerate-3P => serine (module M00020, partly present)]
Step 1: 3-Phospho-D-glycerate <=> 3-Phosphonooxypyruvate. 3-Phospho-D-glycerate + NAD+ <=> 3-Phosphonooxypyruvate + NADH + H+ (R01513, EC 1.1.1.95). Catalysed by D-3-phosphoglycerate dehydrogenase / 2-oxoglutarate reductase: PFY12_01180, PFY12_08280, PFY12_15940.
Step 2: 3-Phosphonooxypyruvate <=> O-Phospho-L-serine. O-Phospho-L-serine + 2-Oxoglutarate <=> 3-Phosphonooxypyruvate + L-Glutamate (R04173, EC 2.6.1.52). Catalysed by phosphoserine aminotransferase: serC (PFY12_01185).
Step 3: O-Phospho-L-serine => L-Serine. Reaction R00582. No gene is listed for this step.

[Further reactions]
  Glycine <=> L-Serine. 5,10-Methylenetetrahydrofolate + Glycine + H2O <=> Tetrahydrofolate + L-Serine (R00945, EC 2.1.2.1). Catalysed by glycine hydroxymethyltransferase: PFY12_05525.
  L-Serine => Pyruvate. L-Serine <=> Pyruvate + Ammonia (R00220, EC 4.3.1.17). Catalysed by L-serine dehydratase: PFY12_14935.
  L-Threonine <=> Glycine. L-Threonine <=> Glycine + Acetaldehyde (R00751, EC 4.1.2.48). Catalysed by threonine aldolase: PFY12_02280.
  Glycine <=> L-2-Amino-3-oxobutanoic acid. Acetyl-CoA + Glycine <=> CoA + L-2-Amino-3-oxobutanoic acid (R00371, EC 2.3.1.29). Catalysed by glycine C-acetyltransferase: PFY12_02385, kbl (PFY12_15535), PFY12_00845.
  Glycine <=> L-Allothreonine. L-Allothreonine <=> Glycine + Acetaldehyde (R06171, EC 4.1.2.48). Catalysed by threonine aldolase: PFY12_02280.
  L-Serine => L-Cysteine. L-Serine + Hydrogen sulfide <=> L-Cysteine + H2O (R00891, EC 4.2.1.22). Catalysed by cystathionine beta-synthase: PFY12_02380, PFY12_04685.
  L-Serine => Phosphatidylserine. CDP-diacylglycerol + L-Serine <=> CMP + Phosphatidylserine (R01800, EC 2.7.8.8). Catalysed by CDP-diacylglycerol---serine O-phosphatidyltransferase: PFY12_05845.
  L-Serine => L-Tryptophan. L-Serine + Indoleglycerol phosphate <=> L-Tryptophan + D-Glyceraldehyde 3-phosphate + H2O (R02722, EC 4.2.1.20). Catalysed by tryptophan synthase alpha chain: trpA (PFY12_15690); tryptophan synthase beta chain: trpB (PFY12_15695).
  2-Phospho-D-glycerate <=> 3-Phospho-D-glycerate (R01518, EC 5.4.2.12). Catalysed by 2,3-bisphosphoglycerate-independent phosphoglycerate mutase: gpmI (PFY12_01365).

[Modules complete in this genome]
  Cysteine biosynthesis, homocysteine + serine => cysteine (M00338)
  Glycine cleavage system (M00621)
